Folate biosynthesis in Vandammella animalimorsus
Subsystem of 2029117.3 (emmamglass/ProbioticsAndWomensHealth), a genome-scale metabolic model of Vandammella animalimorsus. It holds 13 reactions and 10 genes.
The model file names no subsystems; reactions are grouped by the subsystem or pathway that their identifiers have in BiGG, VMH, KEGG or MetaCyc, so a group may be only a fragment of its pathway.
Identifiers like ajs:Ajs_0495 are KEGG genes, often of other species, which seem to stand in for this genome's matching genes.

- Dihydroneopterin ⇌ Glycolaldehyde + 6-hydroxymethyl dihydropterin in the cytosol. Dihydroneopterin Aldolase (EC 4.1.2.25), encoded by ajs:Ajs_0495.
- ABEE + 6-hydroxymethyl dihydropterin ⇌ H2O + Dihydropteroate in the cytosol. 2-Amino-4-hydroxy-6-hydroxymethyl-7,8-dihydropteridine:4- (EC 2.5.1.15), encoded by acid:CBP33_12415.
- ATP + L-Glutamate + Dihydropteroate → ADP + Phosphate + H+ + Dihydrofolate in the cytosol. 7,8-dihydrofolate synthetase (EC 6.3.2.12, 6.3.2.17), encoded by aav:Aave_1860.
- ATP + 6-hydroxymethyl dihydropterin ⇌ AMP + 2 H+ + 2-Amino-4-hydroxy-6-hydroxymethyl-7-8-dihydropteridinediphosphate in the cytosol. 2-amino-4-hydroxy-6-hydroxymethyldihydropteridine diphosphokinase (EC 2.7.6.3), encoded by ajs:Ajs_2990.
- ABEE + 2-Amino-4-hydroxy-6-hydroxymethyl-7-8-dihydropteridinediphosphate → Dihydropteroate + PPi in the cytosol. (2-amino-4-hydroxy-7,8-dihydropteridin-6-yl)methyl-diphosphate:4-aminobenzoate 2-amino-4-hydroxydihydropteridine-6-methenyltransferase (EC 2.5.1.15), encoded by acid:CBP33_12415.
- L-Glutamine + Chorismate ⇌ ADC + L-Glutamate in the cytosol. Aminodeoxychorismate Synthase (EC 2.6.1.85), encoded by rha:RHA1_ro06665 or tmz:Tmz1t_2844.
- ADC → Pyruvate + H+ + ABEE in the cytosol. Aminodeoxychorismate Lyase (EC 4.1.3.38), encoded by tmz:Tmz1t_2844.
- H2O + GTP → Formamidopyrimidine nucleoside triphosphate + H+ in the cytosol. Gtp 8,9-Hydrolase (EC 3.5.4.16), encoded by fnf:BSQ88_09570 or acio:EAG14_15665.
- H2O + Formamidopyrimidine nucleoside triphosphate ⇌ 2,5-Diaminopyrimidine nucleoside triphosphate + Formate + H+ in the cytosol. Formamidopyrimidine Nucleoside Triphosphate Amidohydrolase (EC 3.5.4.16), encoded by fnf:BSQ88_09570 or acio:EAG14_15665.
- 2,5-Diaminopyrimidine nucleoside triphosphate ⇌ 2,5-Diamino-6-(5'-triphosphoryl-3',4'-trihydroxy-2'-oxopentyl)- amino-4-oxopyrimidine in the cytosol. 2,5-Diaminopyrimidine Nucleoside Triphosphate Mutase (EC 3.5.4.16), encoded by fnf:BSQ88_09570 or acio:EAG14_15665.
- 2,5-Diamino-6-(5'-triphosphoryl-3',4'-trihydroxy-2'-oxopentyl)- amino-4-oxopyrimidine → 7,8-Dihydroneopterin 3'-triphosphate + H2O in the cytosol. 2-Amino-4-Hydroxy-6-(Erythro-1,2,3-Trihydroxypropyl) Dihydropteridine Triphosphate Hydrolase (EC 3.5.4.16), encoded by fnf:BSQ88_09570 or acio:EAG14_15665.
- 2-amino-4-oxo-4,7-dihydro-3H-pyrrolo[2,3-d]pyrimidine-5-carboxylate + ATP + NH3 → 7-Cyano-7-deazaguanine + H2O + ADP + Phosphate + H+ in the cytosol. 7-carboxy-7-carbaguanine:ammonia ligase (ADP-forming) (EC 6.3.4.20), encoded by adn:Alide_1501.
- H2O + GTP → 8-amino-2,12,12-trihydroxy-4,4a,5a,6,9,10,11,11a,12,12a-decahydro-[1,3,2]dioxaphosphinino[4',5':5,6]pyrano[3,2-g]pteridine 2-oxide + PPi + H+ in the cytosol. Molybdenum Cofactor Biosynthesis Protein 1 (EC 4.1.99.18), encoded by axo:NH44784_049221.